Organism: Noviherbaspirillum denitrificans. Proteins placed by automatic annotation (unreviewed entries).

Member: anhydro-N-acetylmuramic acid kinase (EC 2.7.1.170). Genes: anmK (AYR66_23030, A0A254TQC7)
  1,6-anhydro-N-acetyl-beta-muramate + ATP + H2O = N-acetyl-D-muramate 6-phosphate + ADP + H(+) [RHEA:24952]

Pathway: 1,6-anhydro-N-acetylmuramate degradation (amino-sugar metabolism) in Noviherbaspirillum denitrificans.
